CTP biosynthesis via de novo pathway in Blyttiomyces helicus

Class: Pyrimidine metabolism. Proteins placed by automatic annotation (unreviewed entries).

Sub-pathway: CTP from UDP
Step 2 of 2: CTP synthase (glutamine hydrolyzing) (EC 6.3.4.2). Genes: BDK51DRAFT_22655 (A0A4P9WAQ5)
  UTP + L-glutamine + ATP + H2O = CTP + L-glutamate + ADP + phosphate + 2 H(+) [RHEA:26426]
